A KEGG organism pathway
Organism: Mycoplasmoides fastidiosum (Prokaryotes > Bacteria > Mycoplasmatota > Mycoplasmoides)
The steps and any description are KEGG's general ones. This genome's genes are matched to them by orthology.

Reactions
  Pyruvate + Thiamin diphosphate => 2-(alpha-Hydroxyethyl)thiamine diphosphate. Pyruvate + Thiamin diphosphate <=> 2-(alpha-Hydroxyethyl)thiamine diphosphate + CO2 (R00014, EC 1.2.4.1). Catalysed by pyruvate dehydrogenase E1 component subunit alpha: NPA10_03950; pyruvate dehydrogenase E1 component subunit beta: NPA10_03945.
  2-(alpha-Hydroxyethyl)thiamine diphosphate + Enzyme N6-(lipoyl)lysine <=> [Dihydrolipoyllysine-residue acetyltransferase] S-acetyldihydrolipoyllysine + Thiamin diphosphate (R03270, EC 1.2.4.1). Catalysed by pyruvate dehydrogenase E1 component subunit alpha: NPA10_03950; pyruvate dehydrogenase E1 component subunit beta: NPA10_03945.
  Enzyme N6-(dihydrolipoyl)lysine <=> Enzyme N6-(lipoyl)lysine. Enzyme N6-(dihydrolipoyl)lysine + NAD+ <=> Enzyme N6-(lipoyl)lysine + NADH + H+ (R07618, EC 1.8.1.4). Catalysed by dihydrolipoyl dehydrogenase: lpdA (NPA10_03935).
  Acetyl phosphate <=> Acetate. ATP + Acetate <=> ADP + Acetyl phosphate (R00315, EC 2.7.2.1). Catalysed by acetate kinase: NPA10_00500.
  Phosphoenolpyruvate => Pyruvate. ATP + Pyruvate <=> ADP + Phosphoenolpyruvate (R00200, EC 2.7.1.40). Catalysed by pyruvate kinase: pyk (NPA10_03245).
  Phosphoenolpyruvate => Pyruvate. Nucleoside triphosphate + Pyruvate <=> NDP + Phosphoenolpyruvate (R02320, EC 2.7.1.40). Catalysed by pyruvate kinase: pyk.

Name of this pathway: Pyruvate metabolism - Mycoplasmoides fastidiosum
KEGG pathway mfd00620
Class: Metabolism > Carbohydrate metabolism
